Pathway: Vancomycin resistance - Pluralibacter gergoviae
KEGG pathway pge01502
Organism: Pluralibacter gergoviae (Prokaryotes > Bacteria > Enterobacteria > Pluralibacter)
Derived from the reference map by orthology, which does not show that the pathway is active here.
Class: Human Diseases > Drug resistance: antimicrobial

## Genes
  LG71_10080: D-alanyl-D-alanine dipeptidase [K08641; EC 3.4.13.22]
  LG71_23500: D-alanine--D-alanine ligase A [K01921; EC 6.3.2.4]
  ddl (LG71_24625): D-alanine--D-alanine ligase [K01921; EC 6.3.2.4]
  alr (LG71_05570): alanine racemase [K01775; EC 5.1.1.1]
  LG71_18670: alanine racemase [K01775; EC 5.1.1.1]
  murF (LG71_24655): UDP-N-acetylmuramoyl-tripeptide--D-alanyl-D-alanine ligase [K01929; EC 6.3.2.10]
  mraY (LG71_24650): phospho-N-acetylmuramoyl-pentapeptide-transferase [K01000; EC 2.7.8.13]
  murG (LG71_24635): UDP-N-acetylglucosamine--N-acetylmuramyl-(pentapeptide) pyrophosphoryl-undecaprenol N-acetylglucosamine transferase [K02563; EC 2.4.1.227]
